Serine biosynthesis in Nitratireductor OM-1

Genome GCF_003296175.1 (Alphaproteobacteria); 4 of 4 orthologous groups present.

- SerA, Phosphoglycerate dehydrogenase (COG0111; EC 1.1.1.95): DEJ54_RS03750 (WP_113153388.1, 532 aa), DEJ54_RS06530 (WP_113153853.1, 316 aa), DEJ54_RS21840 (WP_113156858.1, 311 aa), DEJ54_RS23075 (WP_113157080.1, 321 aa)
- SerC, Phosphoserine aminotransferase (COG1932; EC 2.6.1.52): DEJ54_RS03745 (WP_113153387.1, 391 aa)
- SerB, Phosphoserine phosphatase (COG0560; EC 3.1.3.3): DEJ54_RS16840 (WP_113155571.1, 477 aa), DEJ54_RS17040 (WP_113155603.1, 295 aa)
- GlyA, Glycine/serine hydroxymethyltransferase (COG0112; EC 2.1.2.1): DEJ54_RS12650 (WP_113154888.1, 438 aa)
